MapMan bin: Amino acid metabolism > degradation > branched-chain amino acid > branched-chain alpha-keto acid dehydrogenase complex > dihydrolipoamide dehydrogenase component E3
Species: Coffea canephora
Database: MapMan bin assignment (PLAZA 5.0)
Identifier: 4.2.7.2.3
Parent bin: Amino acid metabolism > degradation > branched-chain amino acid > branched-chain alpha-keto acid dehydrogenase complex

Genes assigned to this bin (1):
- Cc03_g00430
